EIF5A hypusination in Sterrhoptilus dennistouni

Class: Protein modification. Proteins placed by automatic annotation (unreviewed entries).

Member: deoxyhypusine monooxygenase (EC 1.14.99.29). Genes: Dohh (STEDEN_R04721, A0A7K9S625)
  [eIF5A protein]-deoxyhypusine + AH2 + O2 = [eIF5A protein]-hypusine + A + H2O [RHEA:14101]
